Tetrahydrofolate interconversion in Microbispora cellulosiformans

Class: One-carbon metabolism. Proteins placed by automatic annotation (unreviewed entries).

Member: glycine hydroxymethyltransferase (EC 2.1.2.1). Genes: glyA (F5972_05610, A0A5J5K760)
  (6R)-5,10-methylene-5,6,7,8-tetrahydrofolate + glycine + H2O = (6S)-5,6,7,8-tetrahydrofolate + L-serine [RHEA:15481]
Member: methylenetetrahydrofolate reductase (NADH) (EC 1.5.1.54); methylenetetrahydrofolate reductase [NAD(P)H] (EC 1.5.1.20). Genes: metF (F5972_09405, A0A5J5K5G0)
  (6S)-5-methyl-5,6,7,8-tetrahydrofolate + NAD(+) = (6R)-5,10-methylene-5,6,7,8-tetrahydrofolate + NADH + H(+) [RHEA:19821]
Member: methylenetetrahydrofolate dehydrogenase (NADP(+)) (EC 1.5.1.5); methenyltetrahydrofolate cyclohydrolase (EC 3.5.4.9). Genes: folD (F5972_28170, A0A5J5JUS5)
  (6R)-5,10-methylene-5,6,7,8-tetrahydrofolate + NADP(+) = (6R)-5,10-methenyltetrahydrofolate + NADPH [RHEA:22812]
  (6R)-5,10-methenyltetrahydrofolate + H2O = (6R)-10-formyltetrahydrofolate + H(+) [RHEA:23700]
Member: methenyltetrahydrofolate cyclohydrolase (EC 3.5.4.9); methylenetetrahydrofolate dehydrogenase (NADP(+)) (EC 1.5.1.5). Genes: folD (F5972_02590, A0A5J5K9S9)
  (6R)-5,10-methenyltetrahydrofolate + H2O = (6R)-10-formyltetrahydrofolate + H(+) [RHEA:23700]
  (6R)-5,10-methylene-5,6,7,8-tetrahydrofolate + NADP(+) = (6R)-5,10-methenyltetrahydrofolate + NADPH [RHEA:22812]
